Organism: Nitrosococcus watsonii C-113. Proteins placed by automatic annotation (unreviewed entries).

Sub-pathway: 1-deoxy-D-xylulose 5-phosphate from D-glyceraldehyde 3-phosphate and pyruvate
Step 1 of 1: 1-deoxy-D-xylulose-5-phosphate synthase (EC 2.2.1.7). Genes: dxs (Nwat_1373, D8K5W3)
  D-glyceraldehyde 3-phosphate + pyruvate + H(+) = 1-deoxy-D-xylulose 5-phosphate + CO2 [RHEA:12605]

Pathway: 1-deoxy-D-xylulose 5-phosphate biosynthesis (metabolic intermediate biosynthesis) in Nitrosococcus watsonii C-113.
